MapMan bin: Enzyme classification > EC_1 oxidoreductases > EC_1.17 oxidoreductase acting on CH or CH2 group
Species: Carica papaya
Database: MapMan bin assignment (PLAZA 5.0)
Identifier: 50.1.16
Parent bin: Enzyme classification > EC_1 oxidoreductases

Genes assigned to this bin (2):
- Cpa.g.sc39.91
- Cpa.g.sc72.46
